Pathway: Peptidoglycan biosynthesis - Sphaerospermopsis kisseleviana
KEGG pathway skv00550
Organism: Sphaerospermopsis kisseleviana (Prokaryotes > Bacteria > Cyanobacteriota > Sphaerospermopsis)
Projected from a reference pathway through KEGG orthologs, so not all of it need apply to this organism.
Only part of this genome's gene assignments is listed here.
Class: Metabolism > Glycan biosynthesis and metabolism

[Reactions]
  UDP-N-acetyl-alpha-D-glucosamine => UDP-N-acetyl-3-(1-carboxyvinyl)-D-glucosamine. Phosphoenolpyruvate + UDP-N-acetyl-alpha-D-glucosamine <=> UDP-N-acetyl-3-(1-carboxyvinyl)-D-glucosamine + Orthophosphate (R00660, EC 2.5.1.7). Catalysed by UDP-N-acetylglucosamine 1-carboxyvinyltransferase: NIES73_15470.
  UDP-N-acetyl-3-(1-carboxyvinyl)-D-glucosamine => UDP-N-acetylmuramate. UDP-N-acetylmuramate + NAD+ <=> UDP-N-acetyl-3-(1-carboxyvinyl)-D-glucosamine + NADH + H+ (R03191, EC 1.3.1.98). Catalysed by UDP-N-acetylmuramate dehydrogenase: NIES73_24030.
  UDP-N-acetylmuramate => UDP-N-acetylmuramoyl-L-alanine. ATP + UDP-N-acetylmuramate + L-Alanine <=> ADP + Orthophosphate + UDP-N-acetylmuramoyl-L-alanine (R03193, EC 6.3.2.8). Catalysed by UDP-N-acetylmuramate--alanine ligase: NIES73_24020.
  UDP-N-acetylmuramoyl-L-alanine => UDP-N-acetylmuramoyl-L-alanyl-D-glutamate. ATP + UDP-N-acetylmuramoyl-L-alanine + D-Glutamate <=> ADP + Orthophosphate + UDP-N-acetylmuramoyl-L-alanyl-D-glutamate (R02783, EC 6.3.2.9). Catalysed by UDP-N-acetylmuramoylalanine--D-glutamate ligase: NIES73_27180.
  UDP-N-acetylmuramoyl-L-alanyl-gamma-D-glutamyl-L-lysine + D-Alanyl-D-alanine => UDPMurNAc(oyl-L-Ala-D-gamma-Glu-L-Lys-D-Ala-D-Ala). ATP + UDP-N-acetylmuramoyl-L-alanyl-gamma-D-glutamyl-L-lysine + D-Alanyl-D-alanine <=> ADP + Orthophosphate + UDPMurNAc(oyl-L-Ala-D-gamma-Glu-L-Lys-D-Ala-D-Ala) (R04573, EC 6.3.2.10). Catalysed by UDP-N-acetylmuramoyl-tripeptide--D-alanyl-D-alanine ligase: NIES73_35440.
  UDPMurNAc(oyl-L-Ala-D-gamma-Glu-L-Lys-D-Ala-D-Ala) + di-trans,poly-cis-Undecaprenyl phosphate => MurAc(oyl-L-Ala-D-gamma-Glu-L-Lys-D-Ala-D-Ala)-diphospho-undecaprenol. UDPMurNAc(oyl-L-Ala-D-gamma-Glu-L-Lys-D-Ala-D-Ala) + di-trans,poly-cis-Undecaprenyl phosphate <=> UMP + MurAc(oyl-L-Ala-D-gamma-Glu-L-Lys-D-Ala-D-Ala)-diphospho-undecaprenol (R05629, EC 2.7.8.13). Catalysed by phospho-N-acetylmuramoyl-pentapeptide-transferase: NIES73_30130.
  MurAc(oyl-L-Ala-D-gamma-Glu-L-Lys-D-Ala-D-Ala)-diphospho-undecaprenol => Undecaprenyl-diphospho-N-acetylmuramoyl-(N-acetylglucosamine)-L-alanyl-gamma-D-glutamyl-L-lysyl-D-alanyl-D-alanine. MurAc(oyl-L-Ala-D-gamma-Glu-L-Lys-D-Ala-D-Ala)-diphospho-undecaprenol + UDP-N-acetyl-alpha-D-glucosamine <=> Undecaprenyl-diphospho-N-acetylmuramoyl-(N-acetylglucosamine)-L-alanyl-gamma-D-glutamyl-L-lysyl-D-alanyl-D-alanine + UDP (R05662, EC 2.4.1.227). Catalysed by UDP-N-acetylglucosamine--N-acetylmuramyl-(pentapeptide) pyrophosphoryl-undecaprenol N-acetylglucosamine transferase: NIES73_17890.
  Undecaprenyl-diphospho-N-acetylmuramoyl-(N-acetylglucosamine)-L-alanyl-gamma-D-glutamyl-L-lysyl-D-alanyl-D-alanine => Undecaprenyl-diphospho-N-acetylmuramoyl-(N-acetylglucosamine)-L-alanyl-D-isoglutaminyl-L-lysyl-D-alanyl-D-alanine. ATP + Undecaprenyl-diphospho-N-acetylmuramoyl-(N-acetylglucosamine)-L-alanyl-gamma-D-glutamyl-L-lysyl-D-alanyl-D-alanine + Ammonia <=> ADP + Orthophosphate + Undecaprenyl-diphospho-N-acetylmuramoyl-(N-acetylglucosamine)-L-alanyl-D-isoglutaminyl-L-lysyl-D-alanyl-D-alanine (R05030, EC 6.3.5.13). Catalysed by lipid II isoglutaminyl synthase (glutamine-hydrolysing): NIES73_40570; lipid II isoglutaminyl synthase (glutamine-hydrolysing): NIES73_40530.
  UDP-N-acetylmuramoyl-L-alanyl-D-glutamate => UDP-N-acetylmuramoyl-L-alanyl-gamma-D-glutamyl-meso-2,6-diaminopimelate. ATP + UDP-N-acetylmuramoyl-L-alanyl-D-glutamate + meso-2,6-Diaminoheptanedioate <=> ADP + Orthophosphate + UDP-N-acetylmuramoyl-L-alanyl-gamma-D-glutamyl-meso-2,6-diaminopimelate (R02788, EC 6.3.2.13). Catalysed by UDP-N-acetylmuramoyl-L-alanyl-D-glutamate--2,6-diaminopimelate ligase: NIES73_07540.
  UDP-N-acetylmuramoyl-L-alanyl-gamma-D-glutamyl-meso-2,6-diaminopimelate + D-Alanyl-D-alanine => UDP-N-acetylmuramoyl-L-alanyl-D-glutamyl-6-carboxy-L-lysyl-D-alanyl-D-alanine. ATP + UDP-N-acetylmuramoyl-L-alanyl-gamma-D-glutamyl-meso-2,6-diaminopimelate + D-Alanyl-D-alanine <=> ADP + Orthophosphate + UDP-N-acetylmuramoyl-L-alanyl-D-glutamyl-6-carboxy-L-lysyl-D-alanyl-D-alanine (R04617, EC 6.3.2.10). Catalysed by UDP-N-acetylmuramoyl-tripeptide--D-alanyl-D-alanine ligase: NIES73_35440.
  UDP-N-acetylmuramoyl-L-alanyl-D-glutamyl-6-carboxy-L-lysyl-D-alanyl-D-alanine + di-trans,poly-cis-Undecaprenyl phosphate => Undecaprenyl-diphospho-N-acetylmuramoyl-L-alanyl-D-glutamyl-meso-2,6-diaminopimeloyl-D-alanyl-D-alanine. UDP-N-acetylmuramoyl-L-alanyl-D-glutamyl-6-carboxy-L-lysyl-D-alanyl-D-alanine + di-trans,poly-cis-Undecaprenyl phosphate <=> UMP + Undecaprenyl-diphospho-N-acetylmuramoyl-L-alanyl-D-glutamyl-meso-2,6-diaminopimeloyl-D-alanyl-D-alanine (R05630, EC 2.7.8.13). Catalysed by phospho-N-acetylmuramoyl-pentapeptide-transferase: NIES73_30130.
  Undecaprenyl-diphospho-N-acetylmuramoyl-L-alanyl-D-glutamyl-meso-2,6-diaminopimeloyl-D-alanyl-D-alanine => Undecaprenyl-diphospho-N-acetylmuramoyl-(N-acetylglucosamine)-L-alanyl-D-glutamyl-meso-2,6-diaminopimeloyl-D-alanyl-D-alanine. Undecaprenyl-diphospho-N-acetylmuramoyl-L-alanyl-D-glutamyl-meso-2,6-diaminopimeloyl-D-alanyl-D-alanine + UDP-N-acetyl-alpha-D-glucosamine <=> Undecaprenyl-diphospho-N-acetylmuramoyl-(N-acetylglucosamine)-L-alanyl-D-glutamyl-meso-2,6-diaminopimeloyl-D-alanyl-D-alanine + UDP (R05032, EC 2.4.1.227). Catalysed by UDP-N-acetylglucosamine--N-acetylmuramyl-(pentapeptide) pyrophosphoryl-undecaprenol N-acetylglucosamine transferase: NIES73_17890.
  UDP-N-acetyl-3-(1-carboxyvinyl)-D-glucosamine => UDP-N-acetylmuramate. UDP-N-acetylmuramate + NADP+ <=> UDP-N-acetyl-3-(1-carboxyvinyl)-D-glucosamine + NADPH + H+ (R03192, EC 1.3.1.98). Catalysed by UDP-N-acetylmuramate dehydrogenase: NIES73_24030.
  D-Alanine <=> D-Alanyl-D-alanine. ATP + 2 D-Alanine <=> ADP + Orthophosphate + D-Alanyl-D-alanine (R01150, EC 6.3.2.4). Catalysed by D-alanine-D-alanine ligase: NIES73_09960, NIES73_35550.
  trans,trans-Farnesyl diphosphate => di-trans,poly-cis-Undecaprenyl diphosphate. trans,trans-Farnesyl diphosphate + 8 Isopentenyl diphosphate <=> di-trans,poly-cis-Undecaprenyl diphosphate + 8 Diphosphate (R06447, EC 2.5.1.31). Catalysed by undecaprenyl diphosphate synthase: NIES73_34850.
  di-trans,poly-cis-Undecaprenyl diphosphate => di-trans,poly-cis-Undecaprenyl phosphate. di-trans,poly-cis-Undecaprenyl diphosphate + H2O <=> di-trans,poly-cis-Undecaprenyl phosphate + Orthophosphate (R05627, EC 3.6.1.27). Catalysed by undecaprenyl-diphosphatase: NIES73_18250.

[Other genes on the map]
  NIES73_43330: peptidoglycan glycosyltransferase [K03587; EC 3.4.16.4]
  NIES73_15130: cell cycle protein [K03588; EC 2.4.99.28]
  NIES73_01210: 1A family penicillin-binding protein [K05366; EC 2.4.99.28, 3.4.16.4]
  NIES73_05310: 1A family penicillin-binding protein [K05366; EC 2.4.99.28, 3.4.16.4]
  NIES73_00420: penicillin-binding protein 2 [K05515; EC 3.4.16.4]
  NIES73_24750: cell cycle protein [K05837; EC 2.4.99.28]
  NIES73_08390: D-alanyl-D-alanine carboxypeptidase\/D-alanyl-D-alanine-endopeptidase [K07259; EC 3.4.16.4, 3.4.21.-]
  NIES73_00380: peptidase M15B and M15C, D,D-carboxypeptidase VanY\/endolysin [K07260; EC 3.4.17.14]
